Metarhizium_robertsii_ARSEF_23_GCF_000187425.2-O--146.28500620205529 (zoey-rw/soil_microbe_GEMs): Pyruvate metabolism
Organism: Metarhizium robertsii ARSEF 23
6 reactions and 3 genes.
The model file names no subsystems; reactions are grouped by the subsystem or pathway that their identifiers have in BiGG, VMH, KEGG or MetaCyc, so a group may be only a fragment of its pathway.

1. (R)-Lactate:NAD+ oxidoreductase (1.1.1.28)
   H+ + NADH(2-) + pyruvate => (R)-lactate + NAD(1-)  (peroxisome)
   Genes: XP_007823189.1
   KEGG R00704

2. (S)-Malate:NADP+ oxidoreductase(oxaloacetate-decarboxylating) (1.1.1.40), EC 1.1.1.38
   (S)-malate + NADP(3-) => carbon dioxide + NADPH(4-) + pyruvate  (mitochondrion)
   Genes: XP_007821398.1
   KEGG R00216

3. NTP:pyruvate O2-phosphotransferase (2.7.1.40)
   CDP(3-) + H+ + phosphonatoenolpyruvate => CTP(4-) + pyruvate  (cytosol)
   Genes: XP_007823040.1
   KEGG R02320

4. Acetyl phosphate phosphohydrolase (3.6.1.7)
   acetyl phosphate(2-) + water => acetate + H+ + hydrogenphosphate  (cytosol)
   KEGG R00317

5. diphosphate:oxaloacetate carboxy-lyase (transphosphorylating phosphoenolpyruvate-forming)  (4.1.1.38)
   carbon dioxide + phosphonatoenolpyruvate + hydrogenphosphate => oxaloacetate(2-) + diphosphate(3-)  (cytosol)
   KEGG R00346

6. lactate racemase (5.1.2.1)
   (S)-lactate <=> (R)-lactate  (cytosol)
   KEGG R01450